Pathway: Integrated stress response (ISR) signaling pathway - Garra rufa (doctor fish)
KEGG pathway grf04156
Organism: Garra rufa (doctor fish) (Eukaryotes > Animals > Fishes > Cypriniformes)
Genes are placed on KEGG's reference pathway by orthology. The organism may not use every step.
Class: Cellular Processes > Cell growth and death

Genes:
141295879: translation initiation factor 2 subunit 1 [K03237]
eif2s1a (141295924): translation initiation factor 2 subunit 1 [K03237]
141287209: translation initiation factor 2 subunit 2 [K03238]
eif2s2 (141347426): translation initiation factor 2 subunit 2 [K03238]
eif2b1 (141335411): translation initiation factor eIF-2B subunit alpha [K03239]
eif2b5 (141344723): translation initiation factor eIF-2B subunit epsilon [K03240]
eif2s3 (141300442): translation initiation factor 2 subunit 3 [K03242]
eif2b4 (141348790): translation initiation factor eIF-2B subunit delta [K03680]
eif2b2 (141283469): translation initiation factor eIF-2B subunit beta [K03754]
hspa9 (141288484): (RefSeq) stress-70 protein, mitochondrial [K04043]
hspd1 (141340714): (RefSeq) 60 kDa heat shock protein, mitochondrial [K04077; EC 5.6.1.7]
141283294: heat shock protein HSP 90-beta [K04079]
hsp90ab1 (141295226): (RefSeq) heat shock protein HSP 90-beta [K04079]
141315362: heat shock protein HSP 90-alpha 1-like [K04079]
141315363: heat shock protein HSP 90-alpha [K04079]
141348596: heat shock protein HSP 90-alpha [K04079]
141348597: heat shock protein HSP 90-alpha 1 [K04079]
ddit3 (141346371): DNA damage-inducible transcript 3 [K04452]
hdr (141335521): tumor necrosis factor receptor superfamily member 10A/B [K04722]
ppp1cb (141295520): (RefSeq) serine/threonine-protein phosphatase PP1-beta catalytic subunit [K06269; EC 3.1.3.16]
ppp1cab (141297788): (RefSeq) protein phosphatase 1, catalytic subunit, alpha isozyme b [K06269; EC 3.1.3.16]
141316707: serine/threonine-protein phosphatase PP1-gamma catalytic subunit B-like [K06269; EC 3.1.3.16]
141330802: serine/threonine-protein phosphatase PP1-beta catalytic subunit [K06269; EC 3.1.3.16]
ppp1cc (141334505): (RefSeq) serine/threonine-protein phosphatase PP1-gamma catalytic subunit A [K06269; EC 3.1.3.16]
141334926: serine/threonine-protein phosphatase PP1-gamma catalytic subunit A-like [K06269; EC 3.1.3.16]
ppp1caa (141335299): (RefSeq) protein phosphatase 1, catalytic subunit, alpha isozyme a [K06269; EC 3.1.3.16]
mtor (141286508): serine/threonine-protein kinase mTOR [K07203; EC 2.7.11.1]
rptor (141346931): regulatory associated protein of mTOR [K07204]
141283269: glutathione-specific gamma-glutamylcyclotransferase 1 [K07232; EC 4.3.2.7]
mlst8 (141297977): target of rapamycin complex subunit LST8 [K08266]
ddit4 (141298151): DNA-damage-inducible transcript 4 [K08270]
gabarapl2 (141302121): GABA(A) receptor-associated protein [K08341]
gabarapb (141331793): GABA(A) receptor-associated protein [K08341]
gabarapa (141334636): GABA(A) receptor-associated protein [K08341]
141342825: GABA(A) receptor-associated protein [K08341]
lonp1 (141338444): ATP-dependent Lon protease [K08675; EC 3.4.21.53]
eif2ak3 (141326372): eukaryotic translation initiation factor 2-alpha kinase 3 [K08860; EC 2.7.11.1]
hspa5 (141335437): (RefSeq) endoplasmic reticulum chaperone BiP [K09490; EC 5.6.1.10]
141335442: endoplasmic reticulum chaperone BiP-like [K09490; EC 5.6.1.10]
141335443: endoplasmic reticulum chaperone BiP-like [K09490; EC 5.6.1.10]
pmaip1 (141299459): phorbol-12-myristate-13-acetate-induced protein 1 [K10131]
telo2 (141300642): telomere length regulation protein [K11137]
akt1s1 (141335354): proline-rich AKT1 substrate 1 [K16184]
eif2ak1 (141297345): eukaryotic translation initiation factor 2-alpha kinase 1 [K16194; EC 2.7.11.1]
eif2ak4 (141295914): eukaryotic translation initiation factor 2-alpha kinase 4 [K16196; EC 2.7.11.1]
ppp1r15b (141293645): protein phosphatase 1 regulatory subunit 15B [K17558]
grb10a (141291213): growth factor receptor-bound protein 10 [K20064]
141293233: DEP domain-containing mTOR-interacting protein [K20402]
deptor (141342914): DEP domain-containing mTOR-interacting protein [K20402]
tti1 (141290833): TELO2-interacting protein 1 [K20403]
fgf21 (141335414): fibroblast growth factor 21 [K22429]
chchd2 (141284919): coiled-coil-helix-coiled-coil-helix domain-containing protein 2 [K22758]
chchd10 (141292960): coiled-coil-helix-coiled-coil-helix domain-containing protein 10 [K22759]
oma1 (141283403): metalloendopeptidase OMA1, mitochondrial [K23010; EC 3.4.24.-]
